Valine, leucine and isoleucine biosynthesis - Acidithiobacillus ferrooxidans ATCC 53993
KEGG pathway afe00290
Organism: Acidithiobacillus ferrooxidans ATCC 53993 (Prokaryotes > Bacteria > other Pseudomonadota > Acidithiobacillus)
Derived from the reference map by orthology, which does not show that the pathway is active here.
Class: Metabolism > Amino acid metabolism

Valine/isoleucine biosynthesis, pyruvate => valine / 2-oxobutanoate => isoleucine (module M00019, complete in this genome):
Step 1: Pyruvate => (S)-2-Acetolactate. (S)-2-Acetolactate + CO2 <=> 2 Pyruvate (R00226, EC 2.2.1.6). Catalysed by acetolactate synthase I/II/III large subunit: Lferr_0892; acetolactate synthase I/III small subunit: Lferr_0893.
Step 2: (S)-2-Acetolactate <=> 3-Hydroxy-3-methyl-2-oxobutanoic acid (R05071, EC 1.1.1.86). Catalysed by ketol-acid reductoisomerase: Lferr_0894.
Step 3: 3-Hydroxy-3-methyl-2-oxobutanoic acid <=> (R)-2,3-Dihydroxy-3-methylbutanoate. (R)-2,3-Dihydroxy-3-methylbutanoate + NADP+ <=> 3-Hydroxy-3-methyl-2-oxobutanoic acid + NADPH + H+ (R04440, EC 1.1.1.86). Catalysed by ketol-acid reductoisomerase: Lferr_0894.
* Alternative to steps 2-3: (S)-2-Acetolactate => (R)-2,3-Dihydroxy-3-methylbutanoate. (R)-2,3-Dihydroxy-3-methylbutanoate + NADP+ <=> (S)-2-Acetolactate + NADPH + H+ (R04439, EC 1.1.1.86). Catalysed by ketol-acid reductoisomerase: Lferr_0894.
Step 4: (R)-2,3-Dihydroxy-3-methylbutanoate => 3-Methyl-2-oxobutanoic acid. (R)-2,3-Dihydroxy-3-methylbutanoate <=> 3-Methyl-2-oxobutanoic acid + H2O (R04441, EC 4.2.1.9). Catalysed by dihydroxy-acid dehydratase: Lferr_0811, Lferr_1370.
Step 5: 3-Methyl-2-oxobutanoic acid => L-Valine. L-Valine + 2-Oxoglutarate <=> 3-Methyl-2-oxobutanoic acid + L-Glutamate (R01214, EC 2.6.1.42). Catalysed by branched-chain amino acid aminotransferase: Lferr_0703.
Step 6: New starting compound: 2-Oxobutanoate => (S)-2-Aceto-2-hydroxybutanoate. Pyruvate + 2-Oxobutanoate <=> (S)-2-Aceto-2-hydroxybutanoate + CO2 (R08648, EC 2.2.1.6). Catalysed by acetolactate synthase I/II/III large subunit: Lferr_0892; acetolactate synthase I/III small subunit: Lferr_0893.
Step 7: (S)-2-Aceto-2-hydroxybutanoate <=> (R)-3-Hydroxy-3-methyl-2-oxopentanoate (R05069, EC 1.1.1.86). Catalysed by ketol-acid reductoisomerase: Lferr_0894.
Step 8: (R)-3-Hydroxy-3-methyl-2-oxopentanoate <=> (R)-2,3-Dihydroxy-3-methylpentanoate. (R)-2,3-Dihydroxy-3-methylpentanoate + NADP+ <=> (R)-3-Hydroxy-3-methyl-2-oxopentanoate + NADPH + H+ (R05068, EC 1.1.1.86). Catalysed by ketol-acid reductoisomerase: Lferr_0894.
Step 9: (R)-2,3-Dihydroxy-3-methylpentanoate => (S)-3-Methyl-2-oxopentanoic acid. (R)-2,3-Dihydroxy-3-methylpentanoate <=> (S)-3-Methyl-2-oxopentanoic acid + H2O (R05070, EC 4.2.1.9). Catalysed by dihydroxy-acid dehydratase: Lferr_0811, Lferr_1370.
Step 10: (S)-3-Methyl-2-oxopentanoic acid => L-Isoleucine. L-Isoleucine + 2-Oxoglutarate <=> (S)-3-Methyl-2-oxopentanoic acid + L-Glutamate (R02199, EC 2.6.1.42). Catalysed by branched-chain amino acid aminotransferase: Lferr_0703.

Leucine biosynthesis, 2-oxoisovalerate => 2-oxoisocaproate (module M00432, complete in this genome):
Step 1: 3-Methyl-2-oxobutanoic acid + Acetyl-CoA => alpha-Isopropylmalate. alpha-Isopropylmalate + CoA <=> Acetyl-CoA + 3-Methyl-2-oxobutanoic acid + H2O (R01213, EC 2.3.3.13). Catalysed by 2-isopropylmalate synthase: Lferr_1658, Lferr_2225.
Step 2: alpha-Isopropylmalate <=> (2R,3S)-3-Isopropylmalate. alpha-Isopropylmalate <=> 2-Isopropylmaleate + H2O (R03968, EC 4.2.1.33). Catalysed by 3-isopropylmalate/(R)-2-methylmalate dehydratase large subunit: Lferr_0775; 3-isopropylmalate/(R)-2-methylmalate dehydratase small subunit: Lferr_0776. Then: (2R,3S)-3-Isopropylmalate <=> 2-Isopropylmaleate + H2O (R04001, EC 4.2.1.33). Catalysed by 3-isopropylmalate/(R)-2-methylmalate dehydratase large subunit: Lferr_0775; 3-isopropylmalate/(R)-2-methylmalate dehydratase small subunit: Lferr_0776.
Step 3: (2R,3S)-3-Isopropylmalate => 4-Methyl-2-oxopentanoate. (2R,3S)-3-Isopropylmalate + NAD+ <=> (2S)-2-Isopropyl-3-oxosuccinate + NADH + H+ (R04426, EC 1.1.1.85). Catalysed by 3-isopropylmalate dehydrogenase: Lferr_1732. Then: 4-Methyl-2-oxopentanoate + CO2 <=> (2S)-2-Isopropyl-3-oxosuccinate (R01652). Non-enzymatic.

Isoleucine biosynthesis, pyruvate => 2-oxobutanoate (module M00535, partly present):
Step 1: Pyruvate => (R)-2-Methylmalate. Reaction R07399. No gene is listed for this step.
Step 2: (R)-2-Methylmalate => 2-Methylmaleate. (R)-2-Methylmalate <=> 2-Methylmaleate + H2O (R03896, EC 4.2.1.35). Catalysed by 3-isopropylmalate/(R)-2-methylmalate dehydratase large subunit: Lferr_0775; 3-isopropylmalate/(R)-2-methylmalate dehydratase small subunit: Lferr_0776.
Step 3: 2-Methylmaleate => D-erythro-3-Methylmalate. 2-Methylmaleate + H2O <=> D-erythro-3-Methylmalate (R03898, EC 4.2.1.35). Catalysed by 3-isopropylmalate/(R)-2-methylmalate dehydratase large subunit: Lferr_0775; 3-isopropylmalate/(R)-2-methylmalate dehydratase small subunit: Lferr_0776.
Step 4: D-erythro-3-Methylmalate => 2-Oxobutanoate. 2-Oxobutanoate + CO2 + NADH + H+ <=> D-erythro-3-Methylmalate + NAD+ (R00994, EC 1.1.1.85). Catalysed by 3-isopropylmalate dehydrogenase: Lferr_1732.

Further reactions:
* L-Threonine => 2-Oxobutanoate. L-Threonine <=> 2-Oxobutanoate + Ammonia (R00996, EC 4.3.1.19). Catalysed by threonine dehydratase: Lferr_0870.
* L-Leucine <=> 4-Methyl-2-oxopentanoate. L-Leucine + 2-Oxoglutarate <=> 4-Methyl-2-oxopentanoate + L-Glutamate (R01090, EC 2.6.1.42). Catalysed by branched-chain amino acid aminotransferase: Lferr_0703.

Modules complete in this genome:
* Valine/isoleucine biosynthesis, pyruvate => valine / 2-oxobutanoate => isoleucine (M00019)
* Isoleucine biosynthesis, threonine => 2-oxobutanoate => isoleucine (M00570)
* Leucine biosynthesis, 2-oxoisovalerate => 2-oxoisocaproate (M00432)
